Ddrgk1
Organism: Mus musculus (translated from human by orthology)
Evidence: text mining, prediction, high-throughput screens or automatic expansion of pathway diagrams; not curated as such by hand
Identifier: Q80WW9
Protein name: DDRGK domain-containing protein 1

Text-mined or predicted regulation:
1. Znf263 (Zinc finger protein 263) regulates transcription of Ddrgk1 [PAZAR, DoRothEA confidence D; PMID 19887448]
2. Transcription factors without a cited paper, each regulates transcription of Ddrgk1: Cebpa, Ctcf, E2f4, Egr1, Ets1, Hnf4a, Sox2, Stat1 [PAZAR, DoRothEA confidence D]; Cebpb [ENCODE-proximal]